Protein lipoylation via endogenous pathway in Candidatus Tachikawaea gelatinosa

Class: Protein modification. Proteins placed by automatic annotation (unreviewed entries).

Sub-pathway: protein N(6)-(lipoyl)lysine from octanoyl-[acyl-carrier-protein]
Step 1 of 2: lipoyl(octanoyl) transferase (EC 2.3.1.181). Genes: lipB (TGUWTKB_2490, A0A090AJ77)
  octanoyl-[ACP] + L-lysyl-[protein] = N(6)-octanoyl-L-lysyl-[protein] + holo-[ACP] + H(+) [RHEA:17665]
Step 2 of 2: lipoyl synthase (EC 2.8.1.8). Genes: lipA (TGUWTKB_2480, A0A090AQ70)
  [[Fe-S] cluster scaffold protein carrying a second [4Fe-4S](2+) cluster] + N(6)-octanoyl-L-lysyl-[protein] + 2 oxidized [2Fe-2S]-[ferredoxin] + 2 S-adenosyl-L-methionine + 4 H(+) = [[Fe-S] cluster scaffold protein] + N(6)-[(R)-dihydrolipoyl]-L-lysyl-[protein] + 4 Fe(3+) + 2 hydrogen sulfide + 2 5'-deoxyadenosine + 2 L-methionine + 2 reduced [2Fe-2S]-[ferredoxin] [RHEA:16585]
